Organism: Treponema primitia ZAS-2. Proteins placed by automatic annotation (unreviewed entries).

Sub-pathway: GDP-L-fucose from GDP-alpha-D-mannose
Step 2 of 2: GDP-L-fucose synthase (EC 1.1.1.271). Genes: fcl (TREPR_2388, F5YHJ1)
  GDP-beta-L-fucose + NADP(+) = GDP-4-dehydro-alpha-D-rhamnose + NADPH + H(+) [RHEA:18885]

Pathway: GDP-L-fucose biosynthesis via de novo pathway (nucleotide-sugar biosynthesis) in Treponema primitia ZAS-2.
